Organism: Dichotomicrobium thermohalophilum. Proteins placed by automatic annotation (unreviewed entries).

Sub-pathway: L-valine from pyruvate
Step 1 of 4: acetolactate synthase (EC 2.2.1.6). Genes: BXY53_1114 (A0A397Q500), BXY53_1115 (A0A397QD59)
  2 pyruvate + H(+) = (2S)-2-acetolactate + CO2 [RHEA:25249]
Step 2 of 4: ketol-acid reductoisomerase (NADP(+)) (EC 1.1.1.86); ketol-acid reductoisomerase [NAD(P)(+)] (EC 1.1.1.383). Genes: ilvC (BXY53_2400, A0A397PJ68)
  (2R)-2,3-dihydroxy-3-methylbutanoate + NADP(+) = (2S)-2-acetolactate + NADPH + H(+) [RHEA:22068]
  (2R,3R)-2,3-dihydroxy-3-methylpentanoate + NADP(+) = (S)-2-ethyl-2-hydroxy-3-oxobutanoate + NADPH + H(+) [RHEA:13493]
Step 3 of 4: dihydroxy-acid dehydratase (EC 4.2.1.9). Genes: ilvD (BXY53_2554, A0A397PG89)
  (2R)-2,3-dihydroxy-3-methylbutanoate = 3-methyl-2-oxobutanoate + H2O [RHEA:24809]
  (2R,3R)-2,3-dihydroxy-3-methylpentanoate = (S)-3-methyl-2-oxopentanoate + H2O [RHEA:27694]
Step 4 of 4: branched-chain-amino-acid transaminase (EC 2.6.1.42). Genes: ilvE (BXY53_1298, A0A397Q4C1)
  L-leucine + 2-oxoglutarate = 4-methyl-2-oxopentanoate + L-glutamate [RHEA:18321]
  L-valine + 2-oxoglutarate = 3-methyl-2-oxobutanoate + L-glutamate [RHEA:24813]
  L-isoleucine + 2-oxoglutarate = (S)-3-methyl-2-oxopentanoate + L-glutamate [RHEA:24801]

Pathway: L-valine biosynthesis (amino-acid biosynthesis) in Dichotomicrobium thermohalophilum.
